One subsystem of KBase model GCF_000746585.1, a genome-scale metabolic model of Rickettsiales bacterium Ac37b: 11 reactions and 6 genes.
The model file names no subsystems; reactions are grouped by the subsystem or pathway that their identifiers have in BiGG, VMH, KEGG or MetaCyc, so a group may be only a fragment of its pathway.

- H2O + GTP → Formamidopyrimidine nucleoside triphosphate in the cytosol. GTP 8,9-hydrolase (EC 3.5.4.16), encoded by NOVO_RS03045.
- H2O + Formamidopyrimidine nucleoside triphosphate ⇌ Formate + H+ + 2,5-Diaminopyrimidine nucleoside triphosphate in the cytosol. formamidopyrimidine nucleoside triphosphate amidohydrolase (EC 3.5.4.16), encoded by NOVO_RS03045.
- 2,5-Diaminopyrimidine nucleoside triphosphate ⇌ 2,5-Diamino-6-(5'-triphosphoryl-3',4'-trihydroxy-2'-oxopentyl)- amino-4-oxopyrimidine in the cytosol. 2,5-Diaminopyrimidine nucleoside triphosphate mutase (EC 3.5.4.16), encoded by NOVO_RS03045.
- 2,5-Diamino-6-(5'-triphosphoryl-3',4'-trihydroxy-2'-oxopentyl)- amino-4-oxopyrimidine → H2O + 7,8-Dihydroneopterin 3'-triphosphate in the cytosol. 2-Amino-4-hydroxy-6-(erythro-1,2,3-trihydroxypropyl) dihydropteridine triphosphate hydrolase (EC 3.5.4.16), encoded by NOVO_RS03045.
- 3 H2O + 7,8-Dihydroneopterin 3'-triphosphate → 3 Phosphate + 3 H+ + Dihydroneopterin in the cytosol. 2-Amino-4-hydroxy-6-(erythro-1,2,3-trihydroxypropyl) dihydropteridine triphosphate phosphohydrolase (alkaline optimum) (EC 3.1.3.1), encoded by NOVO_RS08350 and NOVO_RS09235.
- Dihydroneopterin → Glycolaldehyde + 6-hydroxymethyl dihydropterin in the cytosol. 2-amino-4-hydroxy-6-(D-erythro-1,2,3-trihydroxypropyl)-7,8-dihydropteridine glycolaldehyde-lyase (EC 4.1.2.25), no gene assigned.
- ATP + 6-hydroxymethyl dihydropterin ⇌ AMP + H+ + 2-Amino-4-hydroxy-6-hydroxymethyl-7-8-dihydropteridinediphosphate in the cytosol. ATP:2-amino-4-hydroxy-6-hydroxymethyl-7,8-dihydropteridine 6'-pyrophosphotransferase (EC 2.7.6.3), encoded by NOVO_RS04115.
- ABEE + 2-Amino-4-hydroxy-6-hydroxymethyl-7-8-dihydropteridinediphosphate → PPi + H+ + Dihydropteroate in the cytosol. 2-amino-4-hydroxy-6-hydroxymethyl-7,8-dihydropteridine-diphosphate:4-aminobenzoate 2-amino-4-hydroxydihydropteridine-6-methenyltransferase (EC 2.5.1.15), encoded by NOVO_RS03395.
- ABEE + 6-hydroxymethyl dihydropterin ⇌ H2O + Dihydropteroate in the cytosol. 2-amino-4-hydroxy-6-hydroxymethyl-7,8-dihydropteridine:4-aminobenzoate 2-amino-4-hydroxydihydropteridine-6-methenyltransferase (EC 2.5.1.15), encoded by NOVO_RS03395.
- ATP + L-Glutamate + Dihydropteroate → ADP + Phosphate + H+ + Dihydrofolate in the cytosol. 7,8-dihydropteroate:L-glutamate ligase (ADP-forming) (EC 6.3.2.12, 6.3.2.17), encoded by NOVO_RS03375.
- ATP + L-Glutamate + Tetrahydrofolate → ADP + Phosphate + H+ + THF-L-glutamate in the cytosol. Tetrahydrofolate:L-glutamate gamma-ligase (ADP-forming) (EC 6.3.2.17), encoded by NOVO_RS03375.

Genes: NOVO_RS03395, NOVO_RS03045, NOVO_RS04115, NOVO_RS08350, NOVO_RS09235, NOVO_RS03375

Subsystem: Folate biosynthesis